One subsystem of EMBL GEMs Sulfitobacter guttiformis KCTC 32187, a genome-scale metabolic model of Sulfitobacter guttiformis KCTC 32187: 9 reactions and 15 genes.
The model file names no subsystems; reactions are grouped by the subsystem or pathway that their identifiers have in BiGG, VMH, KEGG or MetaCyc, so a group may be only a fragment of its pathway.

1. Alanyl aminopeptidase (cys-gly), EC 3.4.13.18
   Cys-Gly + H2O => L-Cysteine + Glycine  (cytosol)
   Genes: WP_025062462.1 or WP_025062683.1 or WP_025064174.1

2. Sulfate adenyltransferase, EC 2.7.7.4
   ATP + GTP + H2O + Sulfate => Adenosine 5'-phosphosulfate + GDP + Phosphate + Diphosphate  (cytosol)
   Genes: WP_025063453.1

3. Adenylyl-sulfate kinase, EC 2.7.1.25
   Adenosine 5'-phosphosulfate + ATP => ADP + H+ + 3'-Phosphoadenylyl sulfate  (cytosol)

4. Phosphoadenylyl-sulfate reductase (thioredoxin), EC 1.8.4.8
   3'-Phosphoadenylyl sulfate + Reduced thioredoxin => 2 H+ + Adenosine 3',5'-bisphosphate + Sulfite + Oxidized thioredoxin  (cytosol)
   Genes: WP_025061906.1 or WP_025063969.1 or WP_025064217.1

5. 3',5'-bisphosphate nucleotidase, EC 3.1.3.7
   H2O + Adenosine 3',5'-bisphosphate => AMP + Phosphate  (cytosol)
   Genes: WP_025062606.1 or WP_025063895.1 or WP_025064198.1

6. Phosphoadenylyl-sulfate reductase (glutaredoxin), EC 1.8.4.8
   Glutaredoxin (reduced) + 3'-Phosphoadenylyl sulfate => Glutaredoxin (oxidized) + 2 H+ + Adenosine 3',5'-bisphosphate + Sulfite  (cytosol)
   Genes: WP_025063919.1

7. Serine O-acetyltransferase, EC 2.3.1.30
   Acetyl-CoA + L-Serine <=> O-Acetyl-L-serine + CoA  (cytosol)
   Genes: WP_025061855.1

8. Cysteine synthase, EC 2.5.1.65
   O-Acetyl-L-serine + Hydrogen sulfide => Acetate + L-Cysteine + H+  (cytosol)
   Genes: WP_025062213.1 or WP_025062774.1

9. O-acetyl-L-serine sulfhydrylase, EC 2.5.1.47
   O-Acetyl-L-serine + Thiosulfate => Acetate + S-Sulfo-L-cysteine  (cytosol)
   Genes: WP_025064058.1

Genes: WP_025062462.1, WP_025062683.1, WP_025064174.1, WP_025062606.1, WP_025063895.1, WP_025064198.1, WP_025062213.1, WP_025062774.1, WP_025061906.1, WP_025063969.1, WP_025064217.1, WP_025063919.1, WP_025063453.1, WP_025061855.1, WP_025064058.1

Subsystem: Cysteine Metabolism